DNA replication in Fervidobacterium gondwanense DSM 13020

Class: Genetic information processing. Proteins placed by automatic annotation (unreviewed entries).

Member: ribonucleoside-diphosphate reductase (EC 1.17.4.1). Genes: SAMN02745226_01411 (A0A1M7T020)
  a 2'-deoxyribonucleoside 5'-diphosphate + [thioredoxin]-disulfide + H2O = a ribonucleoside 5'-diphosphate + [thioredoxin]-dithiol [RHEA:23252]
